Pyrimidine synthesis in Haemophilus paraphrohaemolyticus HK411
Subsystem of AGORA2 Haemophilus paraphrohaemolyticus HK411, a genome-scale metabolic model of Haemophilus paraphrohaemolyticus HK411, version 2.01. It holds 20 reactions and 14 genes.
Reactions are grouped by the subsystem they have in other AGORA2 strains.

reaction | equation | compartment | EC | gene rule | PMID
CTP Synthase (Glutamine) | ATP + L-glutamine + H2O + UTP -> ADP + CTP + L-glutamate + 2 H+ + phosphate | cytoplasm | 6.3.4.2 | HMPREF1054_RS01015 | -
dihydoorotic acid dehydrogenase (quinone8) | (S)-dihydroorotate + Ubiquinone-8 -> Orotate + Ubiquinol-8 | cytoplasm | 1.3.5.2 | HMPREF1054_RS04530 | -
Orotidine-5-phosphate pyrophosphate phosphoribosyltransferase | Orotate + 5-Phospho-alpha-D-ribose 1-diphosphate -> Orotidine 5-phosphate + Diphosphate | cytoplasm | 2.4.2.10 | HMPREF1054_RS03390 | -
Orotidine-5-Phosphate Decarboxylase | H+ + Orotidine 5-phosphate -> CO2 + UMP | cytoplasm | 4.1.1.23 | HMPREF1054_RS01610 | -
dihydroorotic acid (menaquinone-8) | (S)-dihydroorotate + Menaquinone 8 -> Menaquinol 8 + Orotate | cytoplasm | 1.3.5.2 | HMPREF1054_RS04530 | -
Uridine Kinase (ATP:Uridine) | ATP + Uridine -> ADP + H+ + UMP | cytoplasm | 2.7.1.213, 2.7.1.48 | HMPREF1054_RS04560 | -
cytidine kinase (dCTP:Cytidine) | Cytidine + dCTP -> CMP + dCDP + H+ | cytoplasm | 2.7.1.48 | HMPREF1054_RS04560 | -
cytidine kinase (dUTP:Cytidine) | Cytidine + dUTP -> CMP + dUDP + H+ | cytoplasm | 2.7.1.48 | HMPREF1054_RS04560 | -
cytidine kinase (dATP:Cytidine) | Cytidine + dATP -> CMP + dADP + H+ | cytoplasm | 2.7.1.48 | HMPREF1054_RS04560 | -
cytidine kinase (dGTP:Cytidine) | Cytidine + dGTP -> CMP + dGDP + H+ | cytoplasm | 2.7.1.48 | HMPREF1054_RS04560 | -
cytidine kinase (dTTP:Cytidine) | Cytidine + dTTP -> CMP + dTDP + H+ | cytoplasm | 2.7.1.48 | HMPREF1054_RS04560 | -
uridine kinase (GTP:Uridine) | GTP + Uridine -> GDP + H+ + UMP | cytoplasm | 2.7.1.48 | HMPREF1054_RS04560 | -
uridine kinase (ITP:Uridine) | ITP(3-) + Uridine -> H+ + IDP(3-) + UMP | cytoplasm | 2.7.1.48 | HMPREF1054_RS04560 | -
uridine kinase (UTP:Uridine) | Uridine + UTP -> H+ + UDP + UMP | cytoplasm | 2.7.1.48 | HMPREF1054_RS04560 | -
uridine kinase (dCTP:Uridine) | dCTP + Uridine -> dCDP + H+ + UMP | cytoplasm | 2.7.1.48 | HMPREF1054_RS04560 | -
uridine kinase (dUTP:Uridine) | dUTP + Uridine -> dUDP + H+ + UMP | cytoplasm | 2.7.1.48 | HMPREF1054_RS04560 | -
uridine kinase (dATP:Uridine) | dATP + Uridine -> dADP + H+ + UMP | cytoplasm | 2.7.1.48 | HMPREF1054_RS04560 | -
uridine kinase (dGTP:Uridine) | dGTP + Uridine -> dGDP + H+ + UMP | cytoplasm | 2.7.1.48 | HMPREF1054_RS04560 | -
uridine kinase (dTTP:Uridine) | dTTP + Uridine -> dTDP + H+ + UMP | cytoplasm | 2.7.1.48 | HMPREF1054_RS04560 | -
yUMP synthetase | alpha-D-Ribose 5-phosphate + uracil <-> H2O + Pseudouridine 5-phosphate | cytoplasm | 4.2.1.70 | (HMPREF1054_RS04700 and HMPREF1054_RS09040) or ((HMPREF1054_RS04660 or HMPREF1054_RS09685) and HMPREF1054_RS07535 and HMPREF1054_RS06040 and HMPREF1054_RS05010 and HMPREF1054_RS00900 and HMPREF1054_RS09900) | -

Genes: HMPREF1054_RS01015, HMPREF1054_RS04530, HMPREF1054_RS01610, HMPREF1054_RS03390, HMPREF1054_RS04560, HMPREF1054_RS04700, HMPREF1054_RS09040, HMPREF1054_RS04660, HMPREF1054_RS09685, HMPREF1054_RS07535, HMPREF1054_RS06040, HMPREF1054_RS05010, HMPREF1054_RS00900, HMPREF1054_RS09900